Organism: Salmonella enterica subsp. enterica serovar Typhimurium str. 14028S. Proteins placed by automatic annotation (unreviewed entries).

Sub-pathway: FMN from riboflavin (ATP route)
Step 1 of 1: riboflavin kinase (EC 2.7.1.26); FAD synthase (EC 2.7.7.2). Genes: ribF (STM14_0054, A0A0F6AWH0)
  riboflavin + ATP = FMN + ADP + H(+) [RHEA:14357]
  FMN + ATP + H(+) = FAD + diphosphate [RHEA:17237]

Pathway: FMN biosynthesis (cofactor biosynthesis) in Salmonella enterica subsp. enterica serovar Typhimurium str. 14028S.
